Sodium/Proton exchangers

Organism: Sus scrofa
Source: Reactome R-SSC-425986; GO: sodium ion transmembrane transport (GO:0035725)

Inferred computationally, by protein orthology, from the curated human pathway; names of forms and residue numbers follow that pathway's proteins.

References, PMID: 11279194, 12845533, 15522866

Parent pathway: Metal ion SLC transporters

Steps (the source gives no order):

(1) Na+/H+ exchanger transport (at cell membrane)
Equation: H+ [cytosol] + Na+ [extracellular region] → Na+ [cytosol] + H+ [extracellular region]
Catalyst: SLC9A1-5 [plasma membrane], sodium:proton antiporter activity
Where:
  SLC9A1-5 = any of SLC9A1, SLC9A2, SLC9A3, SLC9A4, SLC9A5
References, PMID: 10444453, 7631746, 9933641, 2536298

(2) Na+/H+ exchanger transport (at early endosome membrane)
Equation: H+ [early endosome lumen] + Na+ [cytosol] → H+ [cytosol] + Na+ [early endosome lumen]
Catalyst: SLC9A6,7 [early endosome membrane], sodium:proton antiporter activity
Where:
  SLC9A6,7 = any of SLC9A6, SLC9A7
References, PMID: 11940519, 15522866

(3) Na+/H+ exchanger transport (at late endosome membrane)
Equation: H+ [late endosome lumen] + Na+ [cytosol] → H+ [cytosol] + Na+ [late endosome lumen]
Catalyst: SLC9A9 [late endosome membrane], sodium:proton antiporter activity
References, PMID: 15522866

(4) Na+/H+ exchanger transport (at trans-golgi membrane)
Equation: Na+ [cytosol] + H+ [Golgi lumen] → H+ [cytosol] + Na+ [Golgi lumen]
Catalyst: SLC9A7/8 [Golgi membrane], sodium:proton antiporter activity
Where:
  SLC9A7/8 = any of SLC9A7, SLC9A8
References, PMID: 11279194, 15522866

Genes (9): SLC9A1, SLC9A2, SLC9A3, SLC9A4, SLC9A5, SLC9A6, SLC9A7, SLC9A8, SLC9A9